MapMan bin: Cellular respiration > oxidative phosphorylation > ATP synthase complex > membrane MF0 subcomplex > subunit ATP6
Species: Oryza sativa ssp. indica
Database: MapMan bin assignment (PLAZA 5.0)
Identifier: 2.4.6.1.7
Parent bin: Cellular respiration > oxidative phosphorylation > ATP synthase complex > membrane MF0 subcomplex

Genes assigned to this bin (1):
- OsR498G0306528100.01
